AGORA2 Photorhabdus luminescens H1 H1 C1: Starch and sucrose metabolism
Organism: Photorhabdus luminescens H1 H1 C1
11 reactions and 5 genes.
Reactions are grouped by the subsystem they have in other AGORA2 strains.

1. Amylomaltase (maltotriose) (AMALT1), EC 2.4.1.25
   Maltose + maltotriose => D-glucose + Maltotetraose  (cytoplasm)
   Genes: C6H66_RS04365
   MetaNetX MNXR94163

2. Amylomaltase (maltotetraose) (AMALT2), EC 2.4.1.25
   Maltose + Maltotetraose => D-glucose + maltopentaose  (cytoplasm)
   Genes: C6H66_RS04365
   MetaNetX MNXR94164

3. Amylomaltase (maltopentaose) (AMALT3), EC 2.4.1.25
   Maltose + maltopentaose => D-glucose + Maltohexaose  (cytoplasm)
   Genes: C6H66_RS04365
   MetaNetX MNXR94165

4. Amylomaltase (maltohexaose) (AMALT4), EC 2.4.1.25
   Maltose + Maltohexaose => D-glucose + maltoheptaose  (cytoplasm)
   Genes: C6H66_RS04365
   MetaNetX MNXR94166

5. Maltodextrin phosphorylase (maltoheptaose) (MLTP3), EC 2.4.1.1
   maltoheptaose + phosphate <=> D-Glucose 1-phosphate + Maltohexaose  (cytoplasm)
   Genes: C6H66_RS04370
   MetaNetX MNXR39736

6. Maltodextrin phosphorylase (maltopentaose) (MLTP1), EC 2.4.1.1
   maltopentaose + phosphate <=> D-Glucose 1-phosphate + Maltotetraose  (cytoplasm)
   Genes: C6H66_RS04370
   MetaNetX MNXR83380

7. Maltodextrin phosphorylase (maltohexaose) (MLTP2), EC 2.4.1.1
   Maltohexaose + phosphate <=> D-Glucose 1-phosphate + maltopentaose  (cytoplasm)
   Genes: C6H66_RS04370
   MetaNetX MNXR39735

8. glycogen phosphorylase (GLCP)
   Glycogen + phosphate => D-Glucose 1-phosphate  (cytoplasm)
   Genes: C6H66_RS04370
   MetaNetX MNXR93939

9. maltose-6-phosphate hydrolase (MALT6PH), EC 3.2.1.122
   H2O + Maltose 6-phosphate => D-Glucose 6-phosphate + D-glucose  (cytoplasm)
   Genes: C6H66_RS12045
   MetaNetX MNXR93691

10. trehalose-6-phosphate hydrolase (TRE6PH), EC 3.2.1.93
   H2O + alpha,alpha-Trehalose 6-phosphate => D-Glucose 6-phosphate + D-glucose  (cytoplasm)
   Genes: C6H66_RS22610
   MetaNetX MNXR93690

11. UDPglucose Pyrophosphohydrolase (UDPGP), EC 3.6.1.45, 3.6.1.8, 3.6.1.9
   H2O + UDPglucose => D-Glucose 1-phosphate + 2 H+ + UMP  (cytoplasm)
   Genes: C6H66_RS00450
   KEGG R00287; MetaNetX MNXR105070